236753.3 (emmamglass/ProbioticsAndWomensHealth): Transport
Organism: Fastidiosipila sanguinis
49 reactions.
The model file names no subsystems; reactions are grouped by the subsystem or pathway that their identifiers have in BiGG, VMH, KEGG or MetaCyc, so a group may be only a fragment of its pathway.

1. Cotransport of L-leucine and H+
   2 H+ [extracellular] + 2 L-Leucine [extracellular] <=> 2 L-Leucine [cytosol] + 2 H+ [cytosol]

2. Nonpolar-Amino-Acid-Transporting Atpase, EC 3.6.3.22
   H2O [extracellular] + L-Tryptophan [extracellular] + ATP [cytosol] => ADP [cytosol] + Phosphate [cytosol] + L-Tryptophan [cytosol] + H+ [cytosol]

3. Vitamin B6 Transport (Plasma Membrane)
   Pyridoxol [extracellular] <=> Pyridoxol [cytosol]

4. calcium efflux  via ABC system, EC 3.6.3.-, 3.6.3.8, 7.2.2.h
   Ca2+ [extracellular] + H2O [extracellular] + ATP [cytosol] <=> Ca2+ [cytosol] + ADP [cytosol] + Phosphate [cytosol] + H+ [cytosol]

5. Oxaloacetate Decarboxylase (na pump)
   Oxaloacetate [extracellular] + H+ [extracellular] + 2 Na+ [extracellular] <=> CO2 [cytosol] + Pyruvate [cytosol] + 2 Na+ [cytosol]

6. L-Valine Transport In Via Sodium Symport
   L-Valine [extracellular] + Na+ [extracellular] <=> L-Valine [cytosol] + Na+ [cytosol]

7. deoxycytidine transport via diffusion (extracellular to periplasm)
   Deoxycytidine [extracellular] <=> Deoxycytidine [cytosol]

8. Light_rxn_1
   2 NADPH [cytosol] + O2 [cytosol] + 14 H+ [cytosol] => 2 H2O [extracellular] + 2 NADP [cytosol] + 12 H+ [extracellular]

9. L-proline transport via diffusion (extracellular to periplasm)
   L-Proline [extracellular] <=> L-Proline [cytosol]

10. Biotin ABC transporter
   BIOT [extracellular] + H2O [extracellular] + ATP [cytosol] => ADP [cytosol] + Phosphate [cytosol] + H+ [cytosol] + BIOT [cytosol]

11. Thiamine transport via diffusion (extracellular to periplasm)
   Thiamin [extracellular] <=> Thiamin [cytosol]

12. Chloride/Proton Antiport
   2 Cl- [extracellular] + H+ [extracellular] <=> H+ [cytosol] + 2 Cl- [cytosol]

13. Light_rxn_2
   3 ADP [cytosol] + 3 Phosphate [extracellular] + 14 H+ [extracellular] <=> 3 H2O [cytosol] + 3 ATP [cytosol] + 11 H+ [cytosol]

14. Pantothenate sodium symporter (periplasm)
   PAN [extracellular] + Na+ [extracellular] <=> PAN [cytosol] + Na+ [cytosol]

15. nitrite Reductase (Menaquinole-8, periplasm)
   Nitrite [extracellular] + 3 Menaquinol 8 [extracellular] + H+ [extracellular] => 3 Menaquinone 8 [cytosol] + 2 H2O [cytosol] + NH3 [cytosol]

16. Trithionate Reductase
   Trithionate [extracellular] + Menaquinol 8 [extracellular] <=> Sulfite [cytosol] + H2S2O3 [cytosol] + Menaquinone 8 [cytosol]

17. sulfate transport exchange via proton symport
   Sulfite [extracellular] + H+ [extracellular] <=> H+ [cytosol] + Sulfite [cytosol]

18. Tetrathionate Reductase
   Tetrathionate [extracellular] + methymenaquinol 7 [extracellular] <=> 2 H2S2O3 [cytosol] + methylmenaquinone 7 [cytosol]

19. Sulfite Reductase (methylmenaquinone)
   3 methymenaquinol 7 [extracellular] + Sulfite [extracellular] <=> 3 methylmenaquinone 7 [cytosol] + 3 H2O [cytosol] + H2S [cytosol]

20. Cotransport of L-methionine and H+
   2 L-Methionine [extracellular] + 2 H+ [extracellular] <=> 2 L-Methionine [cytosol] + 2 H+ [cytosol]

21. Monosaccharide-Transporting Atpase, EC 3.6.3.17
   D-Ribose [extracellular] + H2O [extracellular] + ATP [cytosol] => ADP [cytosol] + Phosphate [cytosol] + H+ [cytosol] + D-Ribose [cytosol]

22. TRANS-RXN-213.ce
   Formate [extracellular] + Oxalate [extracellular] <=> Oxalate [cytosol] + Formate [cytosol]

23. Folate Transport (Plasma Membrane)
   Folate [extracellular] <=> Folate [cytosol]

24. Cotransport of L-cysteine and H+
   2 L-Cysteine [extracellular] + 2 H+ [extracellular] <=> 2 H+ [cytosol] + 2 L-Cysteine [cytosol]

25. Cotransport of L-phenylalanine and H+
   2 L-Phenylalanine [extracellular] + 2 H+ [extracellular] <=> 2 L-Phenylalanine [cytosol] + 2 H+ [cytosol]

26. magnesium transport in/out via permease (no H+), EC 1.A.35.-.-
   Mg [extracellular] <=> Mg [cytosol]

27. D-fructose transport via PEP:Pyr PTS (periplasm)
   Phosphoenolpyruvate [cytosol] + D-Fructose [extracellular] => Pyruvate [cytosol] + D-fructose-1-phosphate [cytosol]

28. adenosine transport via diffusion (extracellular to periplasm)
   Adenosine [extracellular] <=> Adenosine [cytosol]

29. TRANS-RXN-227.cm
   Citrulline [extracellular] <=> Citrulline [cytosol]

30. ATP phosphohydrolase (polar-amino-acid-importing), EC 3.6.3.21
   H2O [extracellular] + ATP [cytosol] + L-Tyrosine [extracellular] => ADP [cytosol] + Phosphate [cytosol] + H+ [cytosol] + L-Tyrosine [cytosol]

31. Rxnbwi-115367.Ce
   Co2+ [extracellular] + H2O [extracellular] + ATP [cytosol] <=> ADP [cytosol] + Phosphate [cytosol] + H+ [cytosol] + Co2+ [cytosol]

32. Cotransport of L-histidine and H+
   2 H+ [extracellular] + 2 L-Histidine [extracellular] <=> 2 H+ [cytosol] + 2 L-Histidine [cytosol]

33. 3-Oxalomalate transport via proton symport
   3-Oxalomalate [extracellular] + 3 H+ [extracellular] <=> 3 H+ [cytosol] + 3-Oxalomalate [cytosol]

34. Nonpolar-Amino-Acid-Transporting Atpase, EC 3.6.3.22
   L-Proline [extracellular] + H2O [extracellular] + ATP [cytosol] => ADP [cytosol] + Phosphate [cytosol] + H+ [cytosol] + L-Proline [cytosol]

35. Fructose transport via PEP:Pyr PTS (f6p generating) (periplasm)
   Phosphoenolpyruvate [cytosol] + D-Fructose [extracellular] => Pyruvate [cytosol] + D-fructose-6-phosphate [cytosol]

36. Abc-Type Manganese Permease Complex, EC 3.6.3.35, 3.A.1.15.-, 7.2.2.c
   Mn2+ [extracellular] + H2O [extracellular] + ATP [cytosol] <=> Mn2+ [cytosol] + ADP [cytosol] + Phosphate [cytosol] + H+ [cytosol]

37. Riboflavin permease
   Riboflavin [extracellular] <=> Riboflavin [cytosol]

38. deoxyadenosine transport via diffusion (extracellular to periplasm)
   Deoxyadenosine [extracellular] <=> Deoxyadenosine [cytosol]

39. Monosaccharide-Transporting Atpase, EC 3.6.3.17
   Thyminose [extracellular] + H2O [extracellular] + ATP [cytosol] => ADP [cytosol] + Phosphate [cytosol] + H+ [cytosol] + Thyminose [cytosol]

40. Nicotinamide Transport
   Nicotinamide [extracellular] <=> Nicotinamide [cytosol]

41. Atp Phosphohydrolase (Polar-Amino-Acid-Importing), EC 3.6.3.21
   L-Threonine [extracellular] + H2O [extracellular] + ATP [cytosol] => ADP [cytosol] + Phosphate [cytosol] + H+ [cytosol] + L-Threonine [cytosol]

42. L-Isoleucine Transport In Via Sodium Symport
   L-Isoleucine [extracellular] + Na+ [extracellular] <=> L-Isoleucine [cytosol] + Na+ [cytosol]

43. Cotransport of L-alanine and H+
   2 L-Alanine [extracellular] + 2 H+ [extracellular] <=> 2 L-Alanine [cytosol] + 2 H+ [cytosol]

44. L-asparagine transport via ABC system (periplasm), EC 3.6.3.21
   H2O [extracellular] + ATP [cytosol] + L-Asparagine [extracellular] => ADP [cytosol] + Phosphate [cytosol] + H+ [cytosol] + L-Asparagine [cytosol]

45. L-lysine transport via diffusion (extracellular to periplasm)
   L-Lysine [extracellular] <=> L-Lysine [cytosol]

46. Cotransport of L-glycine and H+
   2 Glycine [extracellular] + 2 H+ [extracellular] <=> 2 Glycine [cytosol] + 2 H+ [cytosol]

47. Cotransport of L-serine and H+
   2 L-Serine [extracellular] + 2 H+ [extracellular] <=> 2 L-Serine [cytosol] + 2 H+ [cytosol]

48. sodium independent glutamine/arginine exchange
   L-Arginine [extracellular] + L-Glutamine [extracellular] <=> L-Arginine [cytosol] + L-Glutamine [cytosol]

49. aspartate-glutamate peroxisomal shuttle
   L-Glutamate [extracellular] + L-Aspartate [extracellular] <=> L-Glutamate [cytosol] + L-Aspartate [cytosol]